Organism: Paraburkholderia phytofirmans PsJN. Proteins placed by automatic annotation (unreviewed entries).

Sub-pathway: GDP-L-fucose from GDP-alpha-D-mannose
Step 2 of 2: GDP-L-fucose synthase (EC 1.1.1.271). Genes: fcl (Bphyt_0822, B2T0D9)
  GDP-beta-L-fucose + NADP(+) = GDP-4-dehydro-alpha-D-rhamnose + NADPH + H(+) [RHEA:18885]

Pathway: GDP-L-fucose biosynthesis via de novo pathway (nucleotide-sugar biosynthesis) in Paraburkholderia phytofirmans PsJN.
